Lipids in Brevibacillus panacihumi W25
Subsystem of EMBL GEMs Brevibacillus panacihumi W25, a genome-scale metabolic model of Brevibacillus panacihumi W25. It holds 7 reactions and 14 genes.
The model file names no subsystems; reactions are grouped by the subsystem or pathway that their identifiers have in BiGG, VMH, KEGG or MetaCyc, so a group may be only a fragment of its pathway.

reaction | equation | compartment | EC | gene rule | PMID
Acetyl CoA C acyltransferase  decanoyl CoA | Acetyl-CoA + Decanoyl CoA <=> 3-Oxododecanoyl-CoA + CoA | cytosol | 2.3.1.16 | WP_023558379.1 | -
Acetyl CoA C acyltransferase  dodecanoyl CoA | Acetyl-CoA + Dodecanoyl CoA n C120CoA <=> 3-Oxotetradecanoyl-CoA + CoA | cytosol | - | WP_023558379.1 | -
Acyl CoA dehydrogenase  2 methylbutnoyl CoA | O2 + 2 2-Methylbutanoyl-CoA => 2 H2O + 2 Trans-2-Methylbut-2-enoyl-CoA | cytosol | 1.3.99.2 | WP_023554761.1 or WP_023556826.1 or WP_023558378.1 | -
Acyl CoA dehydrogenase  decanoyl CoA | NAD+ + Decanoyl CoA <=> Trans-Dec-2-enoyl-CoA + H+ + NADH | cytosol | 1.1.1, 1.3.99.3 | WP_023555158.1 or WP_023555159.1 | -
Acyl CoA dehydrogenase  dodecanoyl CoA | NAD+ + Dodecanoyl CoA n C120CoA <=> H+ + NADH + Trans Dodec 2 enoyl CoA | cytosol | - | WP_023555158.1 or WP_023555159.1 | -
3 hydroxyacyl CoA dehydrogenase | NAD+ + 3-Hydroxy-2-methylpropanoate => H+ + NADH + S Methylmalonate semialdehyde | cytosol | - | WP_023558380.1 | -
B-ketoacyl synthetase (n-C14:0) | Acetyl-CoA + 17 H+ + 6 Malonyl-CoA + 12 NADPH => 6 CO2 + 7 CoA + 5 H2O + 12 NADP+ + Tetradecanoate (n-C14:0) | cytosol | 2.3.1.41 | (WP_023557213.1 and WP_031305845.1) or (WP_023554990.1 and WP_023555228.1 and WP_023556196.1 and WP_023557213.1 and WP_023557215.1 and WP_023557216.1) | -